DNA replication in Permianibacter aggregans

Class: Genetic information processing. Proteins placed by automatic annotation (unreviewed entries).

Member: ribonucleoside-diphosphate reductase (EC 1.17.4.1). Genes: EV696_10878 (A0A4R6UM02), EV696_10876 (A0A4R6UPI5)
  a 2'-deoxyribonucleoside 5'-diphosphate + [thioredoxin]-disulfide + H2O = a ribonucleoside 5'-diphosphate + [thioredoxin]-dithiol [RHEA:23252]
